EMBL GEMs Glaciibacter superstes DSM 21135: Glycine, serine, alanine, and threonine metabolism
Organism: Glaciibacter superstes DSM 21135
4 reactions and 3 genes.
The model file names no subsystems; reactions are grouped by the subsystem or pathway that their identifiers have in BiGG, VMH, KEGG or MetaCyc, so a group may be only a fragment of its pathway.

- L-2-Amino-3-oxobutanoate + Coenzyme A => Acetyl-CoA + Glycine in the cytosol. Glycine C acetyltransferase  irreversible (EC 2.3.1.37), encoded by WP_022886521.1.
- L-Homoserine + Nicotinamide adenine dinucleotide <=> L-Aspartate 4-semialdehyde + H+ + Nicotinamide adenine dinucleotide - reduced in the cytosol. HSDx (EC 1.1.1.3), encoded by WP_022884244.1.
- L-Allo-threonine => Acetaldehyde + Glycine in the cytosol. L-allo-Threonine Aldolase (EC 4.1.2.5), encoded by WP_022887155.1.
- L-Threonine => Acetaldehyde + Glycine in the cytosol. Threonine aldolase (EC 4.1.2.5), encoded by WP_022887155.1.